RNA biosynthesis > RNA polymerase II-dependent transcription > transcription co-activation
Medicago truncatula, MapMan bin assignment (PLAZA 5.0)

Identifier: 15.3.4
Parent bin: RNA biosynthesis > RNA polymerase II-dependent transcription
Child terms with annotated genes: RNA biosynthesis > RNA polymerase II-dependent transcription > transcription co-activation > TAF module shared with SAGA/TFIId complexes (10); RNA biosynthesis > RNA polymerase II-dependent transcription > transcription co-activation > TFIId complex (22); RNA biosynthesis > RNA polymerase II-dependent transcription > transcription co-activation > SAGA complex (34); RNA biosynthesis > RNA polymerase II-dependent transcription > transcription co-activation > MEDIATOR complex (71)

RNA biosynthesis > RNA polymerase II-dependent transcription > transcription co-activation > TAF module shared with SAGA/TFIId complexes (10):
Medtr1g060410, Medtr3g015130, Medtr3g055240, Medtr3g106080, Medtr4g123000, Medtr6g027990, Medtr7g024860, Medtr7g024867, Medtr7g080740, Medtr8g020480

RNA biosynthesis > RNA polymerase II-dependent transcription > transcription co-activation > TFIId complex (22):
- Medtr1091s0010
- Medtr3g102950
- Medtr3g066070
- Medtr1g102590
- Medtr4g074230
- Medtr1014s0010
- Medtr4g029010
- Medtr5g026660
- Medtr5g021980
- Medtr3g102840
- Medtr4g072210
- Medtr3g065900
- Medtr7g015100
- Medtr3g080510
- Medtr0085s0030
- Medtr7g072580
- Medtr1g087370
- Medtr3g083880
- Medtr3g102940
- Medtr4g122610
- Medtr1g047200
- Medtr3g102910

RNA biosynthesis > RNA polymerase II-dependent transcription > transcription co-activation > SAGA complex (34):
- Medtr3g465040
- Medtr8g106415
- Medtr2g040470
- Medtr4g053240
- Medtr3g081360
- Medtr3g082790
- Medtr2g026380
- Medtr1g106765
- Medtr3g053910
- Medtr8g062330
- Medtr5g026660
- Medtr1g009710
- Medtr4g095490
- Medtr8g106435
- Medtr7g096040
- Medtr1g009690
- Medtr2g026310
- Medtr5g009590
- Medtr4g125820
- Medtr8g021980
- Medtr4g115880
- Medtr3g035000
- Medtr5g090090
- Medtr3g081380
- Medtr7g063290
- Medtr7g033200
- Medtr7g033170
- Medtr5g022000
- Medtr1g014260
- Medtr1g112190
- Medtr3g081390
- Medtr3g063430
- Medtr1g087370
- Medtr7g033490

RNA biosynthesis > RNA polymerase II-dependent transcription > transcription co-activation > MEDIATOR complex (71):
Medtr6g085100, Medtr7g056330, Medtr8g085570, Medtr2g062860, Medtr4g009740, Medtr2g094720, Medtr8g043880, Medtr7g070643, Medtr7g037020, Medtr8g043680, Medtr2g104430, Medtr2g013190, Medtr4g088965, Medtr2g104400, Medtr8g042930, Medtr2g013160, Medtr3g099130, Medtr1g102540, Medtr8g075790, Medtr6g085080, Medtr3g116260, Medtr7g106200, Medtr5g026590, Medtr7g074290, Medtr7g077700,
Medtr1g107580, Medtr5g054690, Medtr8g028015, Medtr2g006730, Medtr7g089140, Medtr2g013180, Medtr3g116310, Medtr1g023330, Medtr2g021400, Medtr2g438770, Medtr2g104450, Medtr0361s0030, Medtr7g077950, Medtr8g079890, Medtr2g064000, Medtr4g094745, Medtr7g115190, Medtr8g106470, Medtr1g031910, Medtr8g042950, Medtr1g013000, Medtr5g013930, Medtr5g044730, Medtr4g114100, Medtr8g092180,
Medtr3g083500, Medtr1g087060, Medtr2g105810, Medtr8g042960, Medtr3g033580, Medtr2g019510, Medtr7g094550, Medtr5g054680, Medtr2g021470, Medtr7g055650, Medtr6g089780, Medtr6g471120, Medtr8g023580, Medtr8g015230, Medtr8g461290, Medtr4g125510, Medtr8g069995, Medtr8g017180, Medtr2g063927, Medtr3g096960, Medtr8g030800
